Organism: Sphingomonas adhaesiva. Proteins placed by automatic annotation (unreviewed entries).

Sub-pathway: 2-hydroxy-3-oxobutyl phosphate from D-ribulose 5-phosphate
Step 1 of 1: 3,4-dihydroxy-2-butanone-4-phosphate synthase (EC 4.1.99.12). Genes: ribB (COA07_15440, A0A2A4I626)
  D-ribulose 5-phosphate = (2S)-2-hydroxy-3-oxobutyl phosphate + formate + H(+) [RHEA:18457]

Sub-pathway: 5-amino-6-(D-ribitylamino)uracil from GTP
Step 1 of 4: GTP cyclohydrolase II (EC 3.5.4.25). Genes: ribA (COA07_12415, A0A2A4I7U7)
  GTP + 4 H2O = 2,5-diamino-6-hydroxy-4-(5-phosphoribosylamino)-pyrimidine + formate + 2 phosphate + 3 H(+) [RHEA:23704]

Sub-pathway: riboflavin from 2-hydroxy-3-oxobutyl phosphate and 5-amino-6-(D-ribitylamino)uracil
Step 1 of 2: 6,7-dimethyl-8-ribityllumazine synthase (EC 2.5.1.78). Genes: ribH (COA07_15435, A0A2A4I3L0)
  (2S)-2-hydroxy-3-oxobutyl phosphate + 5-amino-6-(D-ribitylamino)uracil = 6,7-dimethyl-8-(1-D-ribityl)lumazine + phosphate + 2 H2O + H(+) [RHEA:26152]

Not placed at a step:
Other members. Genes: ribD (COA07_15450, A0A2A4I5B7)

Pathway: riboflavin biosynthesis (cofactor biosynthesis) in Sphingomonas adhaesiva.
